Organism: Gregarina niphandrodes. Proteins placed by automatic annotation (unreviewed entries).

Sub-pathway: D-glyceraldehyde 3-phosphate and beta-D-fructose 6-phosphate from D-ribose 5-phosphate and D-xylulose 5-phosphate (non-oxidative stage)
Step 2 of 3: transaldolase (EC 2.2.1.2). Genes: GNI_057630 (A0A023B8M2)
  D-sedoheptulose 7-phosphate + D-glyceraldehyde 3-phosphate = D-erythrose 4-phosphate + beta-D-fructose 6-phosphate [RHEA:17053]

Sub-pathway: D-ribulose 5-phosphate from D-glucose 6-phosphate (oxidative stage)
Step 1 of 3: glucose-6-phosphate dehydrogenase (NADP(+)) (EC 1.1.1.49); glucose-6-phosphate dehydrogenase [NAD(P)(+)] (EC 1.1.1.363). Genes: GNI_168540 (A0A023AXZ1)
  D-glucose 6-phosphate + NADP(+) = 6-phospho-D-glucono-1,5-lactone + NADPH + H(+) [RHEA:15841]
Step 3 of 3: phosphogluconate dehydrogenase (NADP(+)-dependent, decarboxylating) (EC 1.1.1.44). Genes: GNI_103550 (A0A023B483)
  6-phospho-D-gluconate + NADP(+) = D-ribulose 5-phosphate + CO2 + NADPH [RHEA:10116]

Not placed at a step:
Other members. Genes: GNI_086530 (A0A023B5X1)

Pathway: pentose phosphate pathway (carbohydrate degradation) in Gregarina niphandrodes.
